LPS core biosynthesis in Acidihalobacter ferrooxydans

Class: Bacterial outer membrane biogenesis. Proteins placed by automatic annotation (unreviewed entries).

Member: D-glycero-beta-D-manno-heptose 1-phosphate adenylyltransferase (EC 2.7.7.70); D-glycero-beta-D-manno-heptose-7-phosphate kinase (EC 2.7.1.167). Genes: hldE (BW247_06320, A0A1P8UG69)
  D-glycero-beta-D-manno-heptose 1-phosphate + ATP + H(+) = ADP-D-glycero-beta-D-manno-heptose + diphosphate [RHEA:27465]
  D-glycero-beta-D-manno-heptose 7-phosphate + ATP = D-glycero-beta-D-manno-heptose 1,7-bisphosphate + ADP + H(+) [RHEA:27473]
Member: lipid IVA 3-deoxy-D-manno-octulosonic acid transferase (EC 2.4.99.12). Genes: BW247_06330 (A0A1P8UFZ3)
  lipid IVA (E. coli) + CMP-3-deoxy-beta-D-manno-octulosonate = alpha-Kdo-(2->6)-lipid IVA (E. coli) + CMP + H(+) [RHEA:28066]
